L-leucine biosynthesis in Methanothermobacter tenebrarum

Class: Amino-acid biosynthesis. Proteins placed by automatic annotation (unreviewed entries).

Sub-pathway: L-leucine from 3-methyl-2-oxobutanoate
Step 2 of 4: 3-isopropylmalate dehydratase (EC 4.2.1.33). Genes: leuD (DPC56_07515, A0A328PA99), leuC (DPC56_07520, A0A328PBN4), leuC (DPC56_04540, A0A328PD52)
  (2R,3S)-3-isopropylmalate = (2S)-2-isopropylmalate [RHEA:32287]
Step 4 of 4: branched-chain-amino-acid transaminase (EC 2.6.1.42). Genes: ilvE (DPC56_05550, A0A328PHI1)
  L-leucine + 2-oxoglutarate = 4-methyl-2-oxopentanoate + L-glutamate [RHEA:18321]
  L-valine + 2-oxoglutarate = 3-methyl-2-oxobutanoate + L-glutamate [RHEA:24813]
  L-isoleucine + 2-oxoglutarate = (S)-3-methyl-2-oxopentanoate + L-glutamate [RHEA:24801]
